# Protein biosynthesis

Organism: Spirodela polyrhiza
Source: MapMan bin assignment (PLAZA 5.0)

Protein biosynthesis > ribosome biogenesis (269):
Spipo9G0038400, Spipo13G0040500, Spipo8G0069100, Spipo13G0003800, Spipo24G0030500, Spipo4G0046500, Spipo3G0105200, Spipo10G0015900, Spipo10G0001100, Spipo16G0051200, Spipo0G0109100, Spipo7G0066700, Spipo16G0046900, Spipo24G0016700, Spipo20G0008200, Spipo9G0066700, Spipo22G0010900, Spipo2G0087900, Spipo1G0089000, Spipo23G0020000, Spipo13G0015000, Spipo10G0054900, Spipo12G0066700, Spipo3G0107300, Spipo23G0010800,
Spipo14G0012800, Spipo3G0035800, Spipo4G0101300, Spipo16G0030200, Spipo31G0012900, Spipo1G0025600, Spipo2G0045500, Spipo22G0015000, Spipo22G0012600, Spipo0G0112800, Spipo0G0004400, Spipo8G0051000, Spipo15G0033100, Spipo30G0001900, Spipo1G0027100, Spipo6G0009700, Spipo11G0065200, Spipo5G0003200, Spipo20G0033000, Spipo10G0008500, Spipo1G0058000, Spipo4G0083100, Spipo10G0046100, Spipo0G0059200, Spipo3G0108900,
Spipo4G0113400, Spipo29G0009300, Spipo14G0035600, Spipo9G0051800, Spipo1G0009600, Spipo3G0024800, Spipo9G0023000, Spipo21G0029400, Spipo13G0003700, Spipo6G0049000, Spipo0G0173300, Spipo3G0095900, Spipo2G0039100, Spipo14G0041500, Spipo29G0029500, Spipo15G0001900, Spipo0G0053200, Spipo8G0038100, Spipo8G0060700, Spipo0G0112700, Spipo3G0108800, Spipo25G0016400, Spipo3G0003700, Spipo22G0033000, Spipo16G0004600,
Spipo29G0017300, Spipo12G0003000, Spipo5G0006300, Spipo19G0029200, Spipo6G0049800, Spipo11G0063400, Spipo2G0025300, Spipo19G0013400, Spipo21G0036900, Spipo28G0025400, Spipo6G0039200, Spipo29G0022100, Spipo1G0008600, Spipo1G0095100, Spipo9G0057300, Spipo11G0015300, Spipo13G0049500, Spipo7G0040100, Spipo3G0098700, Spipo10G0023300, Spipo31G0010600, Spipo0G0074300, Spipo15G0005100, Spipo0G0055800, Spipo11G0010300,
Spipo21G0028400, Spipo0G0002100, Spipo1G0125500, Spipo22G0013900, Spipo12G0053600, Spipo22G0013800, Spipo24G0012200, Spipo29G0004000, Spipo0G0175700, Spipo7G0036800, Spipo2G0064100, Spipo5G0074400, Spipo3G0089600, Spipo4G0086900, Spipo7G0068500, Spipo22G0000200, Spipo14G0058000, Spipo9G0020700, Spipo14G0028200, Spipo15G0003100, Spipo10G0042200, Spipo1G0097100, Spipo4G0022500, Spipo3G0022000, Spipo18G0022700,
Spipo18G0017100, Spipo5G0018200, Spipo3G0025500, Spipo27G0009000, Spipo3G0033600, Spipo32G0000600, Spipo3G0032700, Spipo24G0010300, Spipo2G0099300, Spipo8G0065100, Spipo16G0023700, Spipo5G0001400, Spipo16G0031700, Spipo18G0032000, Spipo11G0055300, Spipo19G0016900, Spipo7G0015800, Spipo17G0002100, Spipo2G0002600, Spipo1G0089400, Spipo13G0021400, Spipo14G0057400, Spipo16G0011300, Spipo28G0010400, Spipo17G0048200,
Spipo0G0169400, Spipo6G0031200, Spipo1G0126300, Spipo13G0045800, Spipo11G0007900, Spipo5G0061100, Spipo13G0009000, Spipo5G0034900, Spipo23G0025500, Spipo2G0012400, Spipo28G0019400, Spipo28G0013200, Spipo8G0026300, Spipo24G0001300, Spipo24G0015400, Spipo20G0034100, Spipo17G0030800, Spipo3G0033800, Spipo3G0021900, Spipo5G0016600, Spipo19G0016000, Spipo5G0026200, Spipo19G0026600, Spipo22G0021100, Spipo10G0001300,
Spipo22G0035600, Spipo17G0046500, Spipo31G0013800, Spipo17G0000900, Spipo16G0050600, Spipo12G0000300, Spipo7G0041700, Spipo28G0024400, Spipo0G0015400, Spipo6G0067300, Spipo5G0048500, Spipo18G0006200, Spipo5G0025900, Spipo0G0168800, Spipo1G0054600, Spipo15G0004700, Spipo13G0004900, Spipo2G0041100, Spipo3G0034100, Spipo0G0081300, Spipo2G0071400, Spipo5G0021500, Spipo13G0023800, Spipo9G0018000, Spipo4G0029400,
Spipo9G0037500, Spipo1G0040000, Spipo11G0061200, Spipo6G0048600, Spipo2G0064200, Spipo0G0054800, Spipo7G0067800, Spipo24G0010900, Spipo13G0014600, Spipo3G0096100, Spipo2G0095200, Spipo24G0015200, Spipo4G0020000, Spipo9G0005300, Spipo1G0033000, Spipo15G0044000, Spipo1G0020900, Spipo3G0098600, Spipo18G0022300, Spipo8G0044200, Spipo13G0001600, Spipo15G0032300, Spipo12G0019000, Spipo4G0001100, Spipo1G0112600,
Spipo4G0086000, Spipo3G0010200, Spipo20G0002000, Spipo4G0018500, Spipo9G0068500, Spipo7G0056100, Spipo0G0096400, Spipo9G0011200, Spipo4G0023800, Spipo8G0005900, Spipo29G0000500, Spipo8G0006600, Spipo20G0035200, Spipo16G0054700, Spipo2G0086900, Spipo2G0011300, Spipo6G0059200, Spipo14G0013100, Spipo24G0013500, Spipo1G0061200, Spipo11G0011500, Spipo13G0048700, Spipo4G0108000, Spipo4G0057800, Spipo8G0040700,
Spipo17G0031800, Spipo10G0045700, Spipo16G0015700, Spipo7G0028300, Spipo3G0096200, Spipo1G0011100, Spipo3G0106900, Spipo17G0016300, Spipo2G0081800, Spipo3G0020800, Spipo2G0096900, Spipo24G0030900, Spipo9G0009600, Spipo3G0107800, Spipo3G0089500, Spipo14G0034400, Spipo0G0083900, Spipo17G0049100, Spipo6G0043900

Protein biosynthesis > aminoacyl-tRNA synthetase activities (46):
- Spipo0G0017000
- Spipo0G0045900
- Spipo0G0064700
- Spipo10G0019500
- Spipo10G0042400
- Spipo11G0004600
- Spipo11G0021300
- Spipo12G0008500
- Spipo12G0010800
- Spipo12G0032900
- Spipo14G0013600
- Spipo15G0036900
- Spipo16G0038300
- Spipo17G0045800
- Spipo19G0024100
- Spipo1G0082000
- Spipo25G0013500
- Spipo28G0025700
- Spipo2G0002700
- Spipo2G0003200
- Spipo2G0003800
- Spipo2G0073500
- Spipo2G0073800
- Spipo2G0077700
- Spipo2G0091700
- Spipo30G0001000
- Spipo3G0026000
- Spipo3G0057700
- Spipo3G0072500
- Spipo3G0076200
- Spipo3G0087000
- Spipo3G0100000
- Spipo4G0022800
- Spipo4G0034700
- Spipo4G0036500
- Spipo4G0067500
- Spipo5G0068600
- Spipo6G0005000
- Spipo6G0019100
- Spipo6G0028400
- Spipo6G0058700
- Spipo7G0039000
- Spipo7G0057300
- Spipo7G0057900
- Spipo7G0060900
- Spipo8G0040600

Protein biosynthesis > mRNA quality control (26):
- Spipo21G0013400
- Spipo6G0073400
- Spipo5G0048000
- Spipo3G0042900
- Spipo17G0019600
- Spipo4G0044700
- Spipo17G0045200
- Spipo2G0119400
- Spipo0G0151500
- Spipo22G0028000
- Spipo2G0048800
- Spipo15G0007700
- Spipo15G0017500
- Spipo9G0052200
- Spipo1G0126400
- Spipo21G0013300
- Spipo11G0012600
- Spipo4G0074200
- Spipo27G0019900
- Spipo9G0052800
- Spipo6G0017000
- Spipo14G0027500
- Spipo15G0017600
- Spipo31G0005200
- Spipo17G0005800
- Spipo32G0007400

Protein biosynthesis > translation initiation (52):
Spipo1G0115900, Spipo16G0035300, Spipo5G0040100, Spipo8G0032800, Spipo24G0015600, Spipo1G0122200, Spipo4G0042500, Spipo18G0007600, Spipo14G0052300, Spipo21G0022000, Spipo25G0010000, Spipo8G0059200, Spipo5G0053100, Spipo1G0000200, Spipo2G0022800, Spipo22G0044700, Spipo29G0023900, Spipo13G0039400, Spipo29G0001100, Spipo5G0068500, Spipo1G0095000, Spipo5G0030700, Spipo20G0017600, Spipo3G0056300, Spipo12G0000900,
Spipo13G0032500, Spipo11G0042800, Spipo0G0055200, Spipo6G0033700, Spipo10G0048300, Spipo4G0050300, Spipo1G0104300, Spipo23G0004400, Spipo14G0010300, Spipo1G0012600, Spipo16G0047100, Spipo7G0053300, Spipo4G0037800, Spipo0G0047700, Spipo13G0033100, Spipo18G0029500, Spipo8G0021200, Spipo5G0053700, Spipo24G0022500, Spipo8G0042800, Spipo16G0013900, Spipo20G0008100, Spipo25G0017200, Spipo24G0014800, Spipo19G0033700,
Spipo5G0011000, Spipo7G0065400

Protein biosynthesis > translation elongation (17):
Spipo0G0043900, Spipo11G0016300, Spipo14G0013400, Spipo14G0013500, Spipo17G0045600, Spipo18G0022400, Spipo1G0021200, Spipo21G0034300, Spipo24G0008700, Spipo24G0030600, Spipo2G0041800, Spipo31G0005400, Spipo3G0105900, Spipo4G0079900, Spipo4G0089100, Spipo6G0012000, Spipo9G0018700

Protein biosynthesis > translation termination (1):
- Spipo14G0028600

Protein biosynthesis > organelle machinery (132):
Spipo0G0002900 Spipo0G0003200 Spipo0G0021000 Spipo0G0030700 Spipo0G0055300 Spipo0G0073500 Spipo0G0075300 Spipo0G0088100 Spipo0G0094300 Spipo0G0105300 Spipo0G0108600 Spipo0G0108700 Spipo0G0110100 Spipo0G0110200 Spipo0G0110300 Spipo0G0119400 Spipo0G0144900 Spipo0G0145000 Spipo0G0152900 Spipo0G0159000 Spipo0G0159100 Spipo0G0159200 Spipo0G0159300 Spipo0G0159400 Spipo0G0166500
Spipo10G0007400 Spipo10G0008600 Spipo10G0013700 Spipo11G0013800 Spipo11G0021100 Spipo12G0002500 Spipo12G0046500 Spipo12G0048900 Spipo13G0034300 Spipo13G0035100 Spipo13G0037500 Spipo13G0046500 Spipo13G0050000 Spipo14G0000600 Spipo14G0023500 Spipo14G0026500 Spipo14G0028500 Spipo14G0034600 Spipo14G0034700 Spipo15G0006900 Spipo15G0024900 Spipo16G0017700 Spipo16G0021600 Spipo16G0045000 Spipo17G0021000
Spipo17G0023600 Spipo17G0024100 Spipo17G0042200 Spipo17G0044700 Spipo17G0046700 Spipo18G0007500 Spipo18G0023100 Spipo19G0002200 Spipo19G0007000 Spipo19G0023400 Spipo19G0030300 Spipo1G0008200 Spipo1G0015500 Spipo1G0017300 Spipo1G0069800 Spipo1G0114400 Spipo1G0117600 Spipo20G0000600 Spipo20G0029200 Spipo21G0038100 Spipo21G0038300 Spipo22G0001200 Spipo22G0002200 Spipo22G0017000 Spipo22G0033800
Spipo22G0043900 Spipo23G0005100 Spipo24G0000600 Spipo24G0003300 Spipo24G0014900 Spipo24G0015800 Spipo24G0020800 Spipo24G0022900 Spipo25G0010800 Spipo27G0011900 Spipo27G0015000 Spipo27G0019300 Spipo27G0021000 Spipo28G0004800 Spipo28G0012100 Spipo29G0002500 Spipo29G0007500 Spipo2G0036100 Spipo2G0049800 Spipo2G0065700 Spipo2G0069700 Spipo2G0105400 Spipo2G0107700 Spipo32G0011600 Spipo3G0005400
Spipo3G0039900 Spipo3G0048300 Spipo3G0054500 Spipo3G0096400 Spipo3G0113100 Spipo4G0006600 Spipo4G0017900 Spipo4G0038100 Spipo4G0062400 Spipo4G0102500 Spipo4G0103400 Spipo5G0006400 Spipo6G0016900 Spipo6G0020500 Spipo6G0020900 Spipo6G0023600 Spipo6G0024800 Spipo6G0033200 Spipo6G0039000 Spipo6G0046600 Spipo6G0056900 Spipo7G0010600 Spipo7G0016100 Spipo8G0003300 Spipo8G0017400
Spipo8G0018900 Spipo8G0060100 Spipo8G0066700 Spipo9G0042800 Spipo9G0047300 Spipo9G0054900 Spipo9G0060200

Identifier: 17
Child terms with annotated genes: Protein biosynthesis > ribosome biogenesis (269); Protein biosynthesis > aminoacyl-tRNA synthetase activities (46); Protein biosynthesis > mRNA quality control (26); Protein biosynthesis > translation initiation (52); Protein biosynthesis > translation elongation (17); Protein biosynthesis > translation termination (1); Protein biosynthesis > organelle machinery (132)
